Archaeal ribosomal proteins in Natranaerofaba carboxydovora ANCO1

Genome GCF_022539405.1 (Clostridia); 1 of 33 orthologous groups present.

- Rpl7Ae, Ribosomal protein L7Ae (RNA K-turn-binding protein) (COG1358): ACONDI_RS04845 (WP_241080354.1, 108 aa), ACONDI_RS15105 (WP_241079359.1, 82 aa)
Not found in this genome: RPP1A (COG2058), RPL13 (COG4352), RPL14A (COG2163), RPL15A (COG1632), RPL18A (COG1727), RPL19A (COG2147), RPL20A (COG2157), RPL21A (COG2139), RPL24A (COG2075), RPL30E (COG1911), RPL31A (COG2097), Rpl32e (COG1717), RPL34A (COG2174), Rpl35A (COG2451), RPL43A (COG1997), RPL37A (COG2126), RPL39 (COG2167), RPL40A (COG1552), RPL42A (COG1631), RPS3A (COG1890), RPS4A (COG1471), RPS6A (COG2125), RPS8A (COG2007), RPS17A (COG1383), RPS19A (COG2238), RPS24A (COG2004), RPS25 (COG4901), RPS26B (COG4830), RPS27ae (COG1998), RPS27A (COG2051), RPS28A (COG2053), RPS30 (COG4919)
